# DNA damage response > DNA repair polymerase activities > DNA polymerase theta (TEB)

Organism: Anthoceros agrestis
Source: MapMan bin assignment (PLAZA 5.0)

Genes assigned to this bin (1):
- AagrBONN_evm.TU.Sc2ySwM_117.2429

Identifier: 14.2.2
Parent bin: DNA damage response > DNA repair polymerase activities
